Protein export - Pseudomonas trivialis
KEGG pathway ptv03060
Organism: Pseudomonas trivialis (Prokaryotes > Bacteria > other Gammaproteobacteria > Pseudomonas)
Derived from the reference map by orthology, which does not show that the pathway is active here.
Class: Genetic Information Processing > Folding, sorting and degradation

## Genes
secY (AA957_17540): preprotein translocase subunit SecY [K03076]
AA957_17375: preprotein translocase subunit SecE [K03073]
secD (AA957_19510): preprotein translocase subunit SecD [K03072]
AA957_19515: preprotein translocase subunit SecF [K03074]
AA957_19505: preprotein translocase subunit YajC [K03210]
AA957_14440: membrane protein insertase [K03217]
secA (AA957_20190): preprotein translocase subunit SecA [K03070; EC 7.4.2.8]
AA957_12390: preprotein translocase subunit SecB [K03071]
AA957_19800: RNA-binding protein [K03106; EC 3.6.5.4]
AA957_16160: cell division protein FtsY [K03110]
tatA (AA957_12160): preprotein translocase subunit SecA [K03116]
tatB (AA957_12165): preprotein translocase [K03117]
AA957_12170: twin-arginine protein translocation system subunit TatC [K03118]
AA957_13620: signal peptidase [K03100; EC 3.4.21.89]
AA957_08695: signal peptidase [K03100; EC 3.4.21.89]
AA957_10170: peptidase A8 [K03101; EC 3.4.23.36]
AA957_26325: peptidase A8 [K03101; EC 3.4.23.36]
